Organism: Oryza punctata
Source: PlantRegMap
Method: promoter scan with the factor's binding motif, no further support

Genes with the motif in their promoter (315):
OPUNC07G05420, OPUNC07G14830, OPUNC04G19940, OPUNC05G14170, OPUNC11G12210, OPUNC02G23360, OPUNC03G10280, OPUNC09G11960, OPUNC03G37120, OPUNC09G04100, OPUNC05G03450, OPUNC07G24900, OPUNC02G35190, OPUNC07G25540, OPUNC10G07040, OPUNC11G08020, OPUNC06G02550, OPUNC03G16740, OPUNC02G17270, OPUNC12G16590, OPUNC04G15240, OPUNC07G09980, OPUNC01G16140, OPUNC01G05870, OPUNC01G16160,
OPUNC01G43080, OPUNC04G15430, OPUNC05G10880, OPUNC02G10670, OPUNC02G29870, OPUNC07G24140, OPUNC01G05220, OPUNC11G05010, OPUNC09G01940, OPUNC06G16670, OPUNC09G03460, OPUNC04G05850, OPUNC11G06740, OPUNC03G37340, OPUNC08G12960, OPUNC07G13510, OPUNC05G16720, OPUNC02G10270, OPUNC06G16540, OPUNC04G01160, OPUNC10G08260, OPUNC02G06500, OPUNC05G23910, OPUNC03G23900, OPUNC01G06490,
OPUNC02G05570, OPUNC05G01370, OPUNC08G06730, MLO, OPUNC01G44270, OPUNC11G09640, EPlOPUG00000003071, EPlOPUG00000004934, OPUNC01G20320, OPUNC05G04990, OPUNC05G12010, OPUNC05G21340, OPUNC03G22390, OPUNC07G01200, OPUNC04G12930, OPUNC12G04810, OPUNC06G04130, OPUNC02G27070, OPUNC04G22640, OPUNC04G07210, OPUNC12G10260, EPlOPUG00000002021, OPUNC05G03900, OPUNC05G10770, OPUNC03G11060,
OPUNC01G24170, OPUNC08G17060, OPUNC04G15920, OPUNC11G03470, OPUNC08G13580, OP_Ba0089L24.36, OPUNC03G03770, OPUNC05G09830, OPUNC03G12680, OPUNC05G19880, OPUNC05G08220, OPUNC02G08650, OPUNC07G09560, OPUNC06G16550, OPUNC05G05820, OPUNC01G18170, OPUNC01G20340, OPUNC11G02190, OPUNC01G23140, OPUNC02G31730, OPUNC05G10700, OPUNC04G04560, OPUNC03G12830, OPUNC04G13410, OPUNC08G12860,
OPUNC06G13000, OPUNC01G27870, OPUNC11G18560, OPUNC12G11950, OPUNC01G05010, EPlOPUG00000004935, OPUNC06G03940, EPlOPUG00000003381, OPUNC07G25550, OPUNC07G00080, EPlOPUG00000000972, OPUNC11G15280, OPUNC09G14510, OPUNC06G09920, OPUNC07G17970, OPUNC05G10130, OPUNC04G10820, OPUNC08G17010, OPUNC04G22530, OPUNC03G11710, OPUNC07G19880, OPUNC07G06000, OPUNC10G02580, OPUNC07G18000, OPUNC11G11310,
OPUNC05G20970, OPUNC01G16980, OPUNC08G10220, OPUNC06G13890, OPUNC01G05520, OPUNC08G04500, OPUNC10G06010, OPUNC01G13690, OPUNC07G06020, OPUNC10G08930, OPUNC10G12460, EPlOPUG00000001971, OPUNC04G15230, OPUNC02G20140, OPUNC10G10020, OPUNC02G31410, OPUNC06G09850, OPUNC08G18820, OPUNC08G20230, OPUNC04G13720, OPUNC05G20980, OPUNC05G20230, OPUNC02G13390, OPUNC02G19140, OPUNC08G14760,
OPUNC10G07010, OPUNC10G13390, OPUNC09G06550, OPUNC02G03400, OPUNC02G00990, OPUNC05G11130, OPUNC10G14350, OPUNC05G10890, EPlOPUG00000001988, OPUNC02G02060, OPUNC06G16250, OPUNC03G28020, OPUNC03G26510, OPUNC01G18180, OPUNC03G01710, OPUNC03G12800, EPlOPUG00000000005, OPUNC12G10810, OPUNC06G09200, OPUNC05G23430, OPUNC06G07290, OPUNC07G12760, OPUNC04G10180, OP_Ba0021N11.8, OPUNC12G12800,
OPUNC06G01250, OPUNC07G10350, OPUNC08G13640, OPUNC04G05820, OPUNC05G18330, OPUNC07G11760, OPUNC03G25210, OPUNC03G32320, OPUNC09G04150, EPlOPUG00000002932, OPUNC02G01660, OPUNC07G03110, OPUNC01G34770, OPUNC12G01700, OPUNC05G18650, OPUNC12G11080, OPUNC07G07190, OPUNC05G14780, OPUNC07G03360, OPUNC02G12670, OPUNC08G04620, OPUNC06G05510, OPUNC06G22210, OPUNC02G13230, OPUNC10G15680,
OPUNC03G29910, OPUNC07G18460, OPUNC09G14040, OPUNC03G37930, OPUNC01G15510, OPUNC01G12920, OPUNC02G09900, OPUNC10G07640, EPlOPUG00000003626, OPUNC03G23850, OPUNC02G32790, OPUNC06G24530, OPUNC04G02890, EPlOPUG00000000953, OPUNC08G13660, OPUNC06G03910, OPUNC12G11320, OPUNC02G16060, OPUNC10G12130, OPUNC12G12730, OPUNC11G10110, OPUNC01G41840, OPUNC07G14170, OPUNC08G11270, OPUNC05G25020,
OPUNC03G33270, OPUNC01G38300, EPlOPUG00000002432, EPlOPUG00000003157, OPUNC11G15780, OPUNC02G05580, OPUNC10G06650, OPUNC06G25090, OPUNC03G22730, OPUNC10G06700, OPUNC07G22960, OPUNC07G16710, OPUNC01G39530, OPUNC06G20410, OPUNC06G05960, EPlOPUG00000000032, OPUNC06G15860, EPlOPUG00000004334, PFP-ALPHA, OPUNC01G14760, OPUNC02G27710, OPUNC08G12830, OPUNC08G15760, OPUNC05G04750, OPUNC07G19610,
OPUNC02G00140, EPlOPUG00000004068, OPUNC05G01410, OPUNC10G09160, OPUNC07G12940, OPUNC02G02620, OPUNC12G13460, OPUNC03G35840, OPUNC12G12000, OPUNC09G09640, OPUNC01G44120, OPUNC04G06920, OPUNC06G23340, OPUNC09G06240, OPUNC03G11700, OPUNC07G07950, OPUNC01G04320, OPUNC07G10310, OPUNC06G12150, OPUNC08G06390, OPUNC03G37160, OPUNC02G13570, OPUNC10G01280, OPUNC11G02890, OPUNC09G06120,
OPUNC06G22670, OPUNC01G41890, OPUNC05G03480, OPUNC03G01750, OPUNC01G35170, OPUNC10G12080, OPUNC10G11610, OPUNC10G13840, OPUNC10G09210, OPUNC01G06500, OPUNC12G09700, OPUNC06G23820, OPUNC10G06660, OPUNC05G05850, OPUNC01G10200, OPUNC07G12110, OP_Ba0089L24.47, OPUNC01G25780, OPUNC04G23520, OPUNC09G03590, OPUNC04G13100, OPUNC10G00120, EPlOPUG00000000444, OPUNC04G09850, OPUNC01G12930,
OPUNC10G11030, OPUNC03G27600, EPlOPUG00000002020, OPUNC12G07630, OPUNC03G12320, OPUNC01G23810, OPUNC11G15330, OPUNC03G21480, OPUNC03G31510, OPUNC12G00080, OPUNC10G14360, OPUNC02G34020, OPUNC07G05600, OPUNC03G11230, OPUNC04G05060

Regulon: OPUNC11G03040 targets
